Glycerophospholipid metabolism - Actinosynnema pretiosum
KEGG pathway apre00564
Organism: Actinosynnema pretiosum (Prokaryotes > Bacteria > Actinomycetota > Actinosynnema)
Derived from the reference map by orthology, which does not show that the pathway is active here.
Class: Metabolism > Lipid metabolism

## Phosphatidylethanolamine (PE) biosynthesis, PA => PS => PE (module M00093, complete in this genome)
Step 1: Phosphatidate => CDP-diacylglycerol. CTP + Phosphatidate <=> Diphosphate + CDP-diacylglycerol (R01799, EC 2.7.7.41). Catalysed by phosphatidate cytidylyltransferase: CNX65_28990.
Step 2: CDP-diacylglycerol => Phosphatidylserine. CDP-diacylglycerol + L-Serine <=> CMP + Phosphatidylserine (R01800, EC 2.7.8.8). Catalysed by CDP-diacylglycerol---serine O-phosphatidyltransferase: pssA (CNX65_02205).
Step 3: Phosphatidylserine => Phosphatidylethanolamine. Phosphatidylserine <=> Phosphatidylethanolamine + CO2 (R02055, EC 4.1.1.65). Catalysed by phosphatidylserine decarboxylase: CNX65_02210.

## Further reactions
* 1,2-Diacyl-sn-glycerol => Phosphatidate. ATP + 1,2-Diacyl-sn-glycerol <=> ADP + Phosphatidate (R02240, EC 2.7.1.107). Catalysed by diacylglycerol kinase (ATP): CNX65_11475.
* sn-Glycero-3-phosphocholine => sn-Glycerol 3-phosphate + Choline. sn-Glycero-3-phosphocholine + H2O <=> Choline + sn-Glycerol 3-phosphate (R01030, EC 3.1.4.46). Catalysed by glycerophosphoryl diester phosphodiesterase: CNX65_17300, CNX65_34130, CNX65_00385, CNX65_00395.
* sn-Glycerol 3-phosphate <=> Glycerone phosphate. sn-Glycerol 3-phosphate + NAD+ <=> Glycerone phosphate + NADH + H+ (R00842, EC 1.1.1.94). Catalysed by glycerol-3-phosphate dehydrogenase (NAD(P)+): CNX65_29495.
* 1-Acyl-sn-glycerol 3-phosphate => Phosphatidate. Phosphatidate + CoA <=> 1-Acyl-sn-glycerol 3-phosphate + Acyl-CoA (R02241, EC 2.3.1.51). Catalysed by 1-acyl-sn-glycerol-3-phosphate acyltransferase: CNX65_06785, CNX65_06900, CNX65_08025, CNX65_24815.
* 3-(O-Geranylgeranyl)-sn-glycerol 1-phosphate => 2,3-Bis-(O-geranylgeranyl)-sn-glycerol 1-phosphate. Geranylgeranyl diphosphate + 3-(O-Geranylgeranyl)-sn-glycerol 1-phosphate <=> Diphosphate + 2,3-Bis-(O-geranylgeranyl)-sn-glycerol 1-phosphate (R04520, EC 2.5.1.42). Catalysed by geranylgeranylglycerol-phosphate geranylgeranyltransferase: CNX65_21945.
* sn-Glycerol 3-phosphate <=> Glycerone phosphate. sn-Glycerol 3-phosphate + NADP+ <=> Glycerone phosphate + NADPH + H+ (R00844, EC 1.1.1.94). Catalysed by glycerol-3-phosphate dehydrogenase (NAD(P)+): CNX65_29495.
* sn-Glycerol 3-phosphate <=> Glycerone phosphate. sn-Glycerol 3-phosphate + FAD <=> Glycerone phosphate + FADH2 (R00848, EC 1.1.5.3). Catalysed by glycerol-3-phosphate dehydrogenase: CNX65_31470.
* sn-Glycero-3-phosphoethanolamine => Ethanolamine + sn-Glycerol 3-phosphate. sn-Glycero-3-phosphoethanolamine + H2O <=> Ethanolamine + sn-Glycerol 3-phosphate (R01470, EC 3.1.4.46). Catalysed by glycerophosphoryl diester phosphodiesterase: CNX65_17300, CNX65_34130, CNX65_00385, CNX65_00395.
* CDP-diacylglycerol => Phosphatidylglycerophosphate. CDP-diacylglycerol + sn-Glycerol 3-phosphate <=> CMP + Phosphatidylglycerophosphate (R01801, EC 2.7.8.5). Catalysed by CDP-diacylglycerol---glycerol-3-phosphate 3-phosphatidyltransferase: pgsA (CNX65_28425).
* CDP-diacylglycerol + Phosphatidylglycerol => Cardiolipin. Phosphatidylglycerol + CDP-diacylglycerol <=> Cardiolipin + CMP (R02030, EC 2.7.8.41). Catalysed by cardiolipin synthase (CMP-forming): CNX65_26685.

## Modules complete in this genome
* Phosphatidylethanolamine (PE) biosynthesis, PA => PS => PE (M00093)
